Organism: Chlorocebus sabaeus. Proteins placed by automatic annotation (unreviewed entries).

Sub-pathway: GDP-L-fucose from GDP-alpha-D-mannose
Step 2 of 2: GDP-L-fucose synthase (EC 1.1.1.271). Genes: ENSCSAG00000008958.1 (A0A0D9R9B6)
  GDP-beta-L-fucose + NADP(+) = GDP-4-dehydro-alpha-D-rhamnose + NADPH + H(+) [RHEA:18885]

Not placed at a step:
Other members. Genes: ENSCSAG00000007184.1 (A0A0D9R4B9)

Pathway: GDP-L-fucose biosynthesis via de novo pathway (nucleotide-sugar biosynthesis) in Chlorocebus sabaeus.
